L-tryptophan biosynthesis in Pontibacter indicus

Class: Amino-acid biosynthesis. Proteins placed by automatic annotation (unreviewed entries).

Sub-pathway: L-tryptophan from chorismate
Step 2 of 5: anthranilate phosphoribosyltransferase (EC 2.4.2.18). Genes: trpD (SAMN05444128_0938, A0A1R3WT42)
  N-(5-phospho-beta-D-ribosyl)anthranilate + diphosphate = 5-phospho-alpha-D-ribose 1-diphosphate + anthranilate [RHEA:11768]
Step 3 of 5: phosphoribosylanthranilate isomerase (EC 5.3.1.24). Genes: trpF (SAMN05444128_0936, A0A1R3WSY0), SAMN05444128_0953 (A0A1R3WTH9)
  N-(5-phospho-beta-D-ribosyl)anthranilate = 1-(2-carboxyphenylamino)-1-deoxy-D-ribulose 5-phosphate [RHEA:21540]
Step 4 of 5: indole-3-glycerol-phosphate synthase (EC 4.1.1.48). Genes: SAMN05444128_0937 (A0A1R3WUQ3)
  1-(2-carboxyphenylamino)-1-deoxy-D-ribulose 5-phosphate + H(+) = (1S,2R)-1-C-(indol-3-yl)glycerol 3-phosphate + CO2 + H2O [RHEA:23476]
Step 5 of 5: tryptophan synthase (EC 4.2.1.20). Genes: trpA (SAMN05444128_0934, A0A1R3WS11), trpB (SAMN05444128_0935, A0A1R3WST6)
  (1S,2R)-1-C-(indol-3-yl)glycerol 3-phosphate + L-serine = D-glyceraldehyde 3-phosphate + L-tryptophan + H2O [RHEA:10532]
